Organism: Rhodovulum bhavnagarense. Proteins placed by automatic annotation (unreviewed entries).

Sub-pathway: adenosylcobalamin from cob(II)yrinate a,c-diamide
Step 2 of 7: corrinoid adenosyltransferase (EC 2.5.1.17). Genes: EV663_1165 (A0A4R2R923)
  2 cob(II)yrinate a,c diamide + reduced [electron-transfer flavoprotein] + 2 ATP = 2 adenosylcob(III)yrinate a,c-diamide + 2 triphosphate + oxidized [electron-transfer flavoprotein] + 3 H(+) [RHEA:11528]
  2 cob(II)alamin + reduced [electron-transfer flavoprotein] + 2 ATP = 2 adenosylcob(III)alamin + 2 triphosphate + oxidized [electron-transfer flavoprotein] + 3 H(+) [RHEA:28671]
Step 5 of 7: adenosylcobinamide-phosphate guanylyltransferase (EC 2.7.7.62); adenosylcobinamide kinase (EC 2.7.1.156). Genes: EV663_104103 (A0A4R2RDV3)
  adenosylcob(III)inamide phosphate + GTP + H(+) = adenosylcob(III)inamide-GDP + diphosphate [RHEA:22712]
  adenosylcob(III)inamide + ATP = adenosylcob(III)inamide phosphate + ADP + H(+) [RHEA:15769]
  adenosylcob(III)inamide + GTP = adenosylcob(III)inamide phosphate + GDP + H(+) [RHEA:15765]
Step 7 of 7: adenosylcobinamide-GDP ribazoletransferase (EC 2.7.8.26). Genes: cobS (EV663_101582, A0A4R2RK79)
  alpha-ribazole + adenosylcob(III)inamide-GDP = adenosylcob(III)alamin + GMP + H(+) [RHEA:16049]
  alpha-ribazole 5'-phosphate + adenosylcob(III)inamide-GDP = adenosylcob(III)alamin 5'-phosphate + GMP + H(+) [RHEA:23560]

Not placed at a step:
Member: threonine-phosphate decarboxylase (EC 4.1.1.81). Genes: EV663_104100 (A0A4R2RGV5)
  O-phospho-L-threonine + H(+) = (R)-1-aminopropan-2-yl phosphate + CO2 [RHEA:11492]
Other members. Genes: cobD (EV663_104101, A0A4R2RDU2), cobQ (EV663_101580, A0A4R2RHT3)

Pathway: adenosylcobalamin biosynthesis (cofactor biosynthesis) in Rhodovulum bhavnagarense.
